A KEGG organism pathway
Organism: Phreatobacter stygius (Prokaryotes > Bacteria > Alphaproteobacteria > Phreatobacter)
The steps and any description are KEGG's general ones. This genome's genes are matched to them by orthology.

Interactions and regulation (reference wiring, genes placed by orthology)
  Orthophosphate is linked to E8M01_05540 [phoR] (relation type not given).
  E8M01_05540 [phoR] activates phoB by phosphorylation.
  Potassium cation is linked to E8M01_03760 [envZ] (relation type not given).
  Potassium cation activates E8M01_13615 [kdpD].
  E8M01_13615 [kdpD] activates E8M01_13620 [kdpE] by phosphorylation.
  E8M01_13620 [kdpE] induces expression of kdpA, kdpB and kdpC.
  Nitrogen is linked to E8M01_31560 [glnL] and E8M01_31550 [ntrY] (relation type not given).
  E8M01_31560 [glnL] activates ntrC by phosphorylation.
  ntrC induces expression of glnA/E8M01_28720 [glnA].
  Succinate/(S)-Malate/L-Aspartate is linked to E8M01_14480 [dctB] (relation type not given).
  The complex of E8M01_04210 [cheA] + E8M01_15565 [mcp] activates E8M01_15155 [cheY] and E8M01_04195 [cheB] by phosphorylation.
  E8M01_04195 [cheB] inhibits E8M01_15565 [mcp] by demethylation.
  E8M01_04190 [cheR] activates E8M01_15565 [mcp] by methylation.
  E8M01_21420 [pleC]/E8M01_22190 [pleC] activates E8M01_30630 [pleD] by phosphorylation.
  E8M01_30630 [pleD] is linked to 3',5'-Cyclic diGMP (relation type not given).
  E8M01_21150 [divJ] activates E8M01_30630 [pleD] by phosphorylation.
  E8M01_01205 [cckA] activates E8M01_04215 [chpT] by phosphorylation.
  Oxygen is linked to E8M01_21735 [fixL] (relation type not given).

Genes
  petA (E8M01_03880): ubiquinol-cytochrome c reductase iron-sulfur subunit [K00411; EC 7.1.1.8]
  cydX (E8M01_07540): cytochrome bd-I oxidase subunit CydX [K00424; EC 7.1.1.7]
  E8M01_07550: cytochrome bd-I ubiquinol oxidase subunit CydA [K00425; EC 7.1.1.7]
  cydB (E8M01_07545): cytochrome d ubiquinol oxidase subunit II [K00426; EC 7.1.1.7]
  E8M01_04190: chemotaxis protein CheR [K00575; EC 2.1.1.80]
  E8M01_03175: acetyl-CoA acetyltransferase [K00626; EC 2.3.1.9]
  E8M01_06420: acetyl-CoA C-acyltransferase [K00626; EC 2.3.1.9]
  E8M01_10520: acetyl-CoA C-acetyltransferase [K00626; EC 2.3.1.9]
  E8M01_11670: thiolase domain-containing protein [K00626; EC 2.3.1.9]
  E8M01_13650: thiolase family protein [K00626; EC 2.3.1.9]
  E8M01_15090: acetyl-CoA C-acetyltransferase [K00626; EC 2.3.1.9]
  E8M01_15375: acetyl-CoA C-acyltransferase [K00626; EC 2.3.1.9]
  E8M01_22690: thiolase domain-containing protein [K00626; EC 2.3.1.9]
  E8M01_27415: acetyl-CoA C-acetyltransferase [K00626; EC 2.3.1.9]
  E8M01_15850: [protein-PII] uridylyltransferase [K00990; EC 2.7.7.59]
  E8M01_13510: beta-lactamase [K01467; EC 3.5.2.6]
  kdpA (E8M01_13600): potassium-transporting ATPase potassium-binding subunit [K01546]
  kdpB (E8M01_13605): potassium-transporting ATPase subunit KdpB [K01547; EC 7.2.2.6]
  kdpC (E8M01_13610): potassium-transporting ATPase KdpC subunit [K01548]
  E8M01_09460: CoA ester lyase [K01644; EC 4.1.3.34]
  E8M01_23260: CoA ester lyase [K01644; EC 4.1.3.34]
  E8M01_30130: CoA ester lyase [K01644; EC 4.1.3.34]
  E8M01_28720: glutamine synthetase [K01915; EC 6.3.1.2]
  glnA (E8M01_34565): type I glutamate--ammonia ligase [K01915; EC 6.3.1.2]
  E8M01_31765: sugar ABC transporter substrate-binding protein [K01991]
  E8M01_34380: polysaccharide export protein [K01991]
  E8M01_04765: phosphate ABC transporter substrate-binding protein [K02040]
  pstS (E8M01_06785): phosphate ABC transporter substrate-binding protein PstS [K02040]
  pstS (E8M01_31475): phosphate ABC transporter substrate-binding protein PstS [K02040]
  E8M01_34630: heme A synthase [K02259; EC 1.17.99.9]
  cpaB (E8M01_12360): pilus assembly protein CpaB [K02279]
  E8M01_12340: CpaF family protein [K02283; EC 7.4.2.8]
  dnaA (E8M01_16185): chromosomal replication initiator protein [K02313]
  E8M01_30630: PleD family two-component system response regulator [K02488; EC 2.7.7.65]
  E8M01_33715: flagellar motor protein PomA [K02556]
  rpoN (E8M01_12870): RNA polymerase sigma-54 factor [K03092]
  E8M01_15565: HAMP domain-containing protein [K03406]
  E8M01_04210: hybrid sensor histidine kinase/response regulator [K03407; EC 2.7.13.3]
  E8M01_04195: chemotaxis response regulator protein-glutamate methylesterase [K03412; EC 3.1.1.61, 3.5.1.44]
  E8M01_15155: response regulator [K03413]
  E8M01_21400: Do family serine endopeptidase [K04771; EC 3.4.21.107]
  E8M01_22085: Do family serine endopeptidase [K04771; EC 3.4.21.107]
  E8M01_23000: trypsin-like serine protease [K04771; EC 3.4.21.107]
  uraH (E8M01_18580): hydroxyisourate hydrolase [K07127; EC 3.5.2.17]
  uraH (E8M01_31625): hydroxyisourate hydrolase [K07127; EC 3.5.2.17]
  msrP (E8M01_05350): methionine sulfoxide reductase catalytic subunit [K07147; EC 1.8.-.-]
  E8M01_05540: hypothetical protein [K07636; EC 2.7.13.3]
  E8M01_03760: HAMP domain-containing protein [K07638; EC 2.7.13.3]
  E8M01_13615: sensor histidine kinase KdpD [K07646; EC 2.7.13.3]
  phoB (E8M01_05530): two-component system, OmpR family, phosphate regulon response regulator PhoB [K07657]
  E8M01_13620: response regulator [K07667]
  E8M01_31560: nitrogen regulation protein NR(II) [K07708; EC 2.7.13.3]
  ntrC (E8M01_31555): two-component system, NtrC family, nitrogen regulation response regulator GlnG [K07712]
  E8M01_21420: PAS domain-containing sensor histidine kinase [K07716; EC 2.7.13.3]
  E8M01_22190: sensor histidine kinase [K07716; EC 2.7.13.3]
  E8M01_18620: efflux RND transporter permease subunit [K07787]
  E8M01_07725: acriflavine resistance protein B [K07788]
  E8M01_07720: acriflavine resistance protein B [K07789]
  E8M01_07900: tripartite tricarboxylate transporter permease [K07793]
  E8M01_15605: tripartite tricarboxylate transporter permease [K07793]
  E8M01_17135: tripartite tricarboxylate transporter permease [K07793]
  E8M01_20600: tripartite tricarboxylate transporter permease [K07793]
  E8M01_21045: C4-dicarboxylate ABC transporter permease [K07793]
  E8M01_22995: tripartite tricarboxylate transporter permease [K07793]
  E8M01_25490: C4-dicarboxylate ABC transporter permease [K07793]
  E8M01_33445: tripartite tricarboxylate transporter permease [K07793]
  E8M01_07895: tripartite tricarboxylate transporter TctB family protein [K07794]
  E8M01_15600: tripartite tricarboxylate transporter TctB family protein [K07794]
  E8M01_17130: tripartite tricarboxylate transporter TctB family protein [K07794]
  E8M01_20605: tripartite tricarboxylate transporter TctB family protein [K07794]
  E8M01_21040: tripartite tricarboxylate transporter TctB family protein [K07794]
  E8M01_22990: tripartite tricarboxylate transporter TctB family protein [K07794]
  E8M01_25485: tripartite tricarboxylate transporter TctB family protein [K07794]
  E8M01_33450: hypothetical protein [K07794]
  E8M01_07890: tripartite tricarboxylate transporter substrate binding protein [K07795]
  E8M01_15210: tripartite tricarboxylate transporter substrate binding protein BugD [K07795]
  E8M01_15595: tripartite tricarboxylate transporter substrate binding protein [K07795]
  E8M01_21035: tripartite tricarboxylate transporter substrate binding protein [K07795]
  E8M01_21860: tripartite tricarboxylate transporter substrate binding protein BugD [K07795]
  E8M01_25480: tripartite tricarboxylate transporter substrate binding protein [K07795]
  E8M01_18615: efflux RND transporter periplasmic adaptor subunit [K07798]
  E8M01_06375: efflux RND transporter periplasmic adaptor subunit [K07799]
  E8M01_07730: efflux RND transporter periplasmic adaptor subunit [K07799]
  oxlT (E8M01_11880): oxalate/formate MFS antiporter [K08177]
  E8M01_17295: D-alanyl-D-alanine dipeptidase [K08641; EC 3.4.13.22]
  E8M01_09180: cytochrome c family protein [K08738]
  E8M01_25440: hypothetical protein [K09474; EC 3.1.3.2]
  E8M01_24295: amino acid ABC transporter substrate-binding protein [K10001]
  E8M01_24285: amino acid ABC transporter permease [K10002]
  E8M01_24290: amino acid ABC transporter permease [K10003]
  E8M01_24280: amino acid ABC transporter ATP-binding protein [K10004; EC 7.4.2.1]
  E8M01_14480: sensor histidine kinase [K10125; EC 2.7.13.3]
  E8M01_03420: fatty acid desaturase [K10255; EC 1.14.19.23, 1.14.19.45]
  E8M01_03425: Crp/Fnr family transcriptional regulator [K10914]
  E8M01_07235: Crp/Fnr family transcriptional regulator [K10914]
  E8M01_13355: Crp/Fnr family transcriptional regulator [K10914]
  E8M01_23420: Crp/Fnr family transcriptional regulator [K10914]
  E8M01_21150: PAS domain S-box protein [K11357; EC 2.7.13.3]
  E8M01_04650: twin-arginine translocation signal domain-containing protein [K11688]
  E8M01_05090: C4-dicarboxylate ABC transporter substrate-binding protein [K11688]
  E8M01_06255: TRAP transporter substrate-binding protein [K11688]
  E8M01_12825: C4-dicarboxylate ABC transporter [K11688]
  E8M01_17805: DctP family TRAP transporter solute-binding subunit [K11688]
  E8M01_22215: twin-arginine translocation signal domain-containing protein [K11688]
  E8M01_17810: TRAP transporter small permease [K11689]
  E8M01_14715: TRAP transporter large permease [K11690]
  E8M01_25290: TRAP transporter large permease [K11690]
  E8M01_16795: transporter [K12340]
  E8M01_33995: channel protein TolC [K12340]
  E8M01_01205: response regulator [K13587; EC 2.7.13.3]
  E8M01_04215: histidine phosphotransferase [K13588]
  E8M01_31550: PAS domain-containing sensor histidine kinase [K13598; EC 2.7.13.3]
  E8M01_14900: HAMP domain-containing protein [K14980; EC 2.7.13.3]
  E8M01_21735: PAS domain S-box protein [K14986; EC 2.7.13.3]
  E8M01_13960: ActS/PrrB/RegB family redox-sensitive histidine kinase [K15011; EC 2.7.13.3]
  E8M01_34375: lipopolysaccharide biosynthesis protein [K16692; EC 2.7.10.3]

This pathway is Two-component system - Phreatobacter stygius.
KEGG pathway pstg02020
Class: Environmental Information Processing > Signal transduction
